IMP biosynthesis via salvage pathway in Egibacter rhizosphaerae

Class: Purine metabolism. Proteins placed by automatic annotation (unreviewed entries).

Sub-pathway: IMP from hypoxanthine
Step 1 of 1: hypoxanthine phosphoribosyltransferase (EC 2.4.2.8). Genes: hpt (ER308_06820, A0A411YL56)
  IMP + diphosphate = hypoxanthine + 5-phospho-alpha-D-ribose 1-diphosphate [RHEA:17973]
  GMP + diphosphate = guanine + 5-phospho-alpha-D-ribose 1-diphosphate [RHEA:25424]
